L-methionine biosynthesis via salvage pathway in Ramlibacter pinisoli

Class: Amino-acid biosynthesis. Proteins placed by automatic annotation (unreviewed entries).

Other members. Genes: GON04_14090 (A0A6N8IUE4)
